Pathway: Chloroalkane and chloroalkene degradation - Parasphingopyxis algicola
KEGG pathway palg00625
Organism: Parasphingopyxis algicola (Prokaryotes > Bacteria > Alphaproteobacteria > Parasphingopyxis)
Derived from the reference map by orthology, which does not show that the pathway is active here.
Class: Metabolism > Xenobiotics biodegradation and metabolism

Reactions
1,2-Dichloroethane => 2-Chloroethanol. 1,2-Dichloroethane + H2O <=> 2-Chloroethanol + Hydrochloric acid (R05284, EC 3.8.1.5). Catalysed by haloalkane dehalogenase: HFP57_07790, HFP57_16825.
Chloroacetaldehyde => Chloroacetic acid. Chloroacetaldehyde + NAD+ + H2O <=> Chloroacetic acid + NADH + H+ (R05286, EC 1.2.1.3). Catalysed by aldehyde dehydrogenase (NAD+): HFP57_16005, HFP57_17805.
trans-1,3-Dichloropropene => trans-3-Chloro-2-propene-1-ol. trans-1,3-Dichloropropene + H2O <=> trans-3-Chloro-2-propene-1-ol + Hydrochloric acid (R05367, EC 3.8.1.5). Catalysed by haloalkane dehalogenase: HFP57_07790, HFP57_16825.
trans-3-Chloro-2-propene-1-ol => trans-3-Chloroallyl aldehyde. trans-3-Chloro-2-propene-1-ol + NAD+ <=> trans-3-Chloroallyl aldehyde + NADH + H+ (R05233, EC 1.1.1.1). Catalysed by S-(hydroxymethyl)glutathione dehydrogenase / alcohol dehydrogenase: HFP57_07825, HFP57_08565, HFP57_17390; alcohol dehydrogenase, propanol-preferring: HFP57_06995.
trans-3-Chloroallyl aldehyde => trans-3-Chloroacrylic acid. trans-3-Chloroallyl aldehyde + H2O <=> trans-3-Chloroacrylic acid + 2 H+ (R05237, EC 1.2.1.3). Catalysed by aldehyde dehydrogenase (NAD+): HFP57_16005, HFP57_17805.
cis-1,3-Dichloropropene => cis-3-Chloro-2-propene-1-ol. cis-1,3-Dichloropropene + H2O <=> cis-3-Chloro-2-propene-1-ol + Hydrochloric acid (R05368, EC 3.8.1.5). Catalysed by haloalkane dehalogenase: HFP57_07790, HFP57_16825.
cis-3-Chloro-2-propene-1-ol => cis-3-Chloroallyl aldehyde. cis-3-Chloro-2-propene-1-ol + NAD+ <=> cis-3-Chloroallyl aldehyde + NADH + H+ (R05234, EC 1.1.1.1). Catalysed by S-(hydroxymethyl)glutathione dehydrogenase / alcohol dehydrogenase: HFP57_07825, HFP57_08565, HFP57_17390; alcohol dehydrogenase, propanol-preferring: HFP57_06995.
cis-3-Chloroallyl aldehyde => cis-3-Chloroacrylic acid. cis-3-Chloroallyl aldehyde + H2O <=> cis-3-Chloroacrylic acid + 2 H+ (R05238, EC 1.2.1.3). Catalysed by aldehyde dehydrogenase (NAD+): HFP57_16005, HFP57_17805.
